Organism: Rosistilla oblonga CA51, genome GCF_007751715.1 (Planctomycetota); 8 of 10 orthologous groups of one pathway present.

- AcoB, Pyruvate/2-oxoglutarate/acetoin dehydrogenase complex, dehydrogenase (E1) component, beta subunit (COG0022; EC 1.2.4.1): CA51_RS08735 (WP_145119696.1, 1107 aa)
  N(6)-[(R)-lipoyl]-L-lysyl-[protein] + pyruvate + H(+) = N(6)-[(R)-S(8)-acetyldihydrolipoyl]-L-lysyl-[protein] + CO2
- AceF, Pyruvate/2-oxoglutarate dehydrogenase complex, dihydrolipoamide acyltransferase (E2) component (COG0508; EC 2.3.1.12): CA51_RS08735 (WP_145119696.1, 1107 aa), CA51_RS09085 (WP_145119826.1, 410 aa), CA51_RS18895 (WP_145122760.1, 472 aa), CA51_RS18960 (WP_145122773.1, 269 aa)
  N(6)-[(R)-dihydrolipoyl]-L-lysyl-[protein] + acetyl-CoA = N(6)-[(R)-S(8)-acetyldihydrolipoyl]-L-lysyl-[protein] + CoA
- PorA, Pyruvate:ferredoxin oxidoreductase or related 2-oxoacid:ferredoxin oxidoreductase, alpha subunit (COG0674; EC 1.2.7.1): CA51_RS16775 (WP_145122382.1, 633 aa)
  2 oxidized [2Fe-2S]-[ferredoxin] + pyruvate + CoA = 2 reduced [2Fe-2S]-[ferredoxin] + acetyl-CoA + CO2 + H(+)
- PorB, Pyruvate:ferredoxin oxidoreductase or related 2-oxoacid:ferredoxin oxidoreductase, beta subunit (COG1013; EC 1.2.7.1): CA51_RS16780 (WP_145122383.1, 337 aa)
  2 oxidized [2Fe-2S]-[ferredoxin] + pyruvate + CoA = 2 reduced [2Fe-2S]-[ferredoxin] + acetyl-CoA + CO2 + H(+)
- PorG, Pyruvate:ferredoxin oxidoreductase or related 2-oxoacid:ferredoxin oxidoreductase, gamma subunit (COG1014; EC 1.2.7.1): CA51_RS16775 (WP_145122382.1, 633 aa)
  2 oxidized [2Fe-2S]-[ferredoxin] + pyruvate + CoA = 2 reduced [2Fe-2S]-[ferredoxin] + acetyl-CoA + CO2 + H(+)
- AcoA, TPP-dependent pyruvate or acetoin dehydrogenase subunit alpha (COG1071; EC 1.2.4.1): CA51_RS08735 (WP_145119696.1, 1107 aa)
  N(6)-[(R)-lipoyl]-L-lysyl-[protein] + pyruvate + H(+) = N(6)-[(R)-S(8)-acetyldihydrolipoyl]-L-lysyl-[protein] + CO2
- AceE, Pyruvate dehydrogenase complex, dehydrogenase (E1) component (COG2609; EC 1.2.4.1): CA51_RS18900 (WP_231746207.1, 897 aa)
  N(6)-[(R)-lipoyl]-L-lysyl-[protein] + pyruvate + H(+) = N(6)-[(R)-S(8)-acetyldihydrolipoyl]-L-lysyl-[protein] + CO2
- PDC1, TPP-dependent 2-oxoacid decarboxylase, includes indolepyruvate decarboxylase (COG3961; EC 4.1.1.1): CA51_RS09230 (WP_145119881.1, 568 aa)
  a 2-oxocarboxylate + H(+) = an aldehyde + CO2
Not found in this genome: PorD (COG1144), PflD (COG1882)

Pathway or system: Pyruvate oxidation.
